A KEGG organism pathway
Organism: Sulfurospirillum sp. 1612 (Prokaryotes > Bacteria > Campylobacterota > Sulfurospirillum)
Genes are placed on KEGG's reference pathway by orthology. The organism may not use every step.
Only part of this genome's gene assignments is listed here.

## Reactions
  (R)-2-Methylmalate <=> 2-Methylmaleate. (R)-2-Methylmalate <=> 2-Methylmaleate + H2O (R03896, EC 4.2.1.35). Catalysed by 3-isopropylmalate/(R)-2-methylmalate dehydratase large subunit: leuC (SFB89_11755).
  2-Methylmaleate <=> D-erythro-3-Methylmalate. 2-Methylmaleate + H2O <=> D-erythro-3-Methylmalate (R03898, EC 4.2.1.35). Catalysed by 3-isopropylmalate/(R)-2-methylmalate dehydratase large subunit: leuC.
  D-erythro-3-Methylmalate <=> 2-Oxobutanoate. 2-Oxobutanoate + CO2 + NADH + H+ <=> D-erythro-3-Methylmalate + NAD+ (R00994, EC 1.1.1.85). Catalysed by 3-isopropylmalate dehydrogenase: leuB (SFB89_06775).
  Pyruvate => (S)-2-Acetolactate. (S)-2-Acetolactate + CO2 <=> 2 Pyruvate (R00226, EC 2.2.1.6). Catalysed by acetolactate synthase I/II/III large subunit: SFB89_05925; acetolactate synthase I/III small subunit: ilvN (SFB89_05930).
  Itaconate <=> Itaconyl-CoA. ATP + Itaconate + CoA <=> ADP + Orthophosphate + Itaconyl-CoA (R02404, EC 6.2.1.5). Catalysed by succinyl-CoA synthetase alpha subunit: sucD (SFB89_05595); succinyl-CoA synthetase beta subunit: sucC (SFB89_05590).

Name of this pathway: C5-Branched dibasic acid metabolism - Sulfurospirillum sp. 1612
KEGG pathway sulu00660
Class: Metabolism > Carbohydrate metabolism
